A KEGG organism pathway
Organism: Paucilactobacillus hokkaidonensis (Prokaryotes > Bacteria > Bacilli > Paucilactobacillus)
The steps and any description are KEGG's general ones. This genome's genes are matched to them by orthology.
Only part of this genome's gene assignments is listed here.

## Interactions and regulation (reference wiring, genes placed by orthology)
Key: -> activation, -| inhibition, => induced expression, =| repressed expression, --- binding, -+- dissociation, ..> indirect effect, -/- lost interaction, ... state change.
D-Ribose -> LOOC260_104600 [rbsB]

## Genes
LOOC260_104600: ribose transport system substrate-binding protein [K10439]

The pathway described above: Bacterial chemotaxis - Paucilactobacillus hokkaidonensis
KEGG pathway lho02030
Class: Cellular Processes > Cell motility
